A KEGG organism pathway
Organism: Roseateles amylovorans (Prokaryotes > Bacteria > Betaproteobacteria > Roseateles)
The steps and any description are KEGG's general ones. This genome's genes are matched to them by orthology.
Only part of this genome's gene assignments is listed here.

## Reaction sequence 1 (genes listed for only part of it)
1. Sulfur-carrier protein => Adenylyl-[sulfur-carrier protein]. Reaction R07459.
2. Adenylyl-[sulfur-carrier protein] => Thiocarboxy-[sulfur-carrier protein]. Reaction R07461.
3. New starting compound: Glycine => Iminoglycine. Glycine + Oxygen <=> Iminoglycine + Hydrogen peroxide (R07463, EC 1.4.3.19). Catalysed by glycine oxidase: N4261_23245.
4. 1-Deoxy-D-xylulose 5-phosphate + Iminoglycine + Thiocarboxy-[sulfur-carrier protein] => 2-[(2R,5Z)-2-Carboxy-4-methylthiazol-5(2H)-ylidene]ethyl phosphate. 1-Deoxy-D-xylulose 5-phosphate + Iminoglycine + Thiocarboxy-[sulfur-carrier protein] <=> 2-[(2R,5Z)-2-Carboxy-4-methylthiazol-5(2H)-ylidene]ethyl phosphate + Sulfur-carrier protein + 2 H2O (R10247, EC 2.8.1.10). Catalysed by thiazole synthase: N4261_23255.
5. 2-[(2R,5Z)-2-Carboxy-4-methylthiazol-5(2H)-ylidene]ethyl phosphate => 2-(2-Carboxy-4-methylthiazol-5-yl)ethyl phosphate. Reaction R09977.
6. New starting compound: Aminoimidazole ribotide => 4-Amino-2-methyl-5-(phosphooxymethyl)pyrimidine. Aminoimidazole ribotide + S-Adenosyl-L-methionine <=> 4-Amino-2-methyl-5-(phosphooxymethyl)pyrimidine + 5'-Deoxyadenosine + L-Methionine + Formate + CO (R03472, EC 4.1.99.17). Catalysed by phosphomethylpyrimidine synthase: thiC (N4261_23240).
7. 4-Amino-2-methyl-5-(phosphooxymethyl)pyrimidine => 4-Amino-5-hydroxymethyl-2-methylpyrimidine diphosphate. ATP + 4-Amino-2-methyl-5-(phosphooxymethyl)pyrimidine <=> ADP + 4-Amino-5-hydroxymethyl-2-methylpyrimidine diphosphate (R04509, EC 2.7.4.7). Catalysed by hydroxymethylpyrimidine/phosphomethylpyrimidine kinase: N4261_22440.
8. 4-Amino-5-hydroxymethyl-2-methylpyrimidine diphosphate + 2-(2-Carboxy-4-methylthiazol-5-yl)ethyl phosphate => Thiamin monophosphate. Reaction R10712.
9. Thiamin monophosphate => Thiamin diphosphate. ATP + Thiamin monophosphate <=> ADP + Thiamin diphosphate (R00617, EC 2.7.4.16). Catalysed by thiamine-monophosphate kinase: thiL (N4261_24545).

## Further reactions
Thiamin monophosphate => Thiamine. Thiamin monophosphate + H2O <=> Thiamine + Orthophosphate (R02135, EC 3.1.3.1, 3.1.3.100). Catalysed by alkaline phosphatase: N4261_23265; ribosome biogenesis GTPase / thiamine phosphate phosphatase: rsgA (N4261_15110).
4-Amino-5-hydroxymethyl-2-methylpyrimidine => 4-Amino-2-methyl-5-(phosphooxymethyl)pyrimidine. ATP + 4-Amino-5-hydroxymethyl-2-methylpyrimidine <=> ADP + 4-Amino-2-methyl-5-(phosphooxymethyl)pyrimidine (R03471, EC 2.7.1.49). Catalysed by hydroxymethylpyrimidine/phosphomethylpyrimidine kinase: N4261_22440.
Thiamin diphosphate => Thiamin monophosphate. Thiamin diphosphate + H2O <=> Thiamin monophosphate + Orthophosphate (R00615, EC 3.6.1.-). Catalysed by ribosome biogenesis GTPase / thiamine phosphate phosphatase: rsgA.
Thiamin diphosphate => Thiamin triphosphate. Thiamin diphosphate + ADP <=> Thiamin triphosphate + AMP (R11319, EC 2.7.4.3). Catalysed by adenylate kinase: adk (N4261_09220).
D-Glyceraldehyde 3-phosphate + Pyruvate => 1-Deoxy-D-xylulose 5-phosphate. Pyruvate + D-Glyceraldehyde 3-phosphate <=> 1-Deoxy-D-xylulose 5-phosphate + CO2 (R05636, EC 2.2.1.7). Catalysed by 1-deoxy-D-xylulose-5-phosphate synthase: dxs (N4261_07110).
[Enzyme]-cysteine + L-Cysteine => [Enzyme]-S-sulfanylcysteine. [Enzyme]-cysteine + L-Cysteine <=> [Enzyme]-S-sulfanylcysteine + L-Alanine (R07460, EC 2.8.1.7). Catalysed by cysteine desulfurase: N4261_14790.

Name of this pathway: Thiamine metabolism - Roseateles amylovorans
KEGG pathway roi00730
Class: Metabolism > Metabolism of cofactors and vitamins
